Gluconeogenesis in Micromonospora inaquosa

Class: Carbohydrate biosynthesis. Proteins placed by automatic annotation (unreviewed entries).

Member: phosphoenolpyruvate carboxykinase (GTP) (EC 4.1.1.32). Genes: pckG (DLJ59_30405, A0A3N9W894), pckG (DLJ59_11245, A0A3N9WSN8)
  oxaloacetate + GTP = phosphoenolpyruvate + GDP + CO2 [RHEA:10388]
Member: fructose-bisphosphatase (EC 3.1.3.11). Genes: glpX (DLJ59_00800, A0A3N9X9H8)
  beta-D-fructose 1,6-bisphosphate + H2O = beta-D-fructose 6-phosphate + phosphate [RHEA:11064]
Member: triose-phosphate isomerase (EC 5.3.1.1). Genes: tpiA (DLJ59_03375, A0A3N9X286)
  D-glyceraldehyde 3-phosphate = dihydroxyacetone phosphate [RHEA:18585]
